Organism: Odobenus rosmarus divergens. Proteins placed by automatic annotation (unreviewed entries).

Sub-pathway: acetoacetyl-CoA from succinyl-CoA
Step 1 of 1: 3-oxoacid CoA-transferase (EC 2.8.3.5). Genes: OXCT1 (A0A2U3WK17)
  a 3-oxo acid + succinyl-CoA = a 3-oxoacyl-CoA + succinate [RHEA:24564]
  acetoacetate + succinyl-CoA = acetoacetyl-CoA + succinate [RHEA:25480]

Pathway: succinyl-CoA degradation (ketone metabolism) in Odobenus rosmarus divergens.
